A KEGG organism pathway
Organism: Polaribacter sejongensis (Prokaryotes > Bacteria > Bacteroidota > Polaribacter)
Genes are placed on KEGG's reference pathway by orthology. The organism may not use every step.

Genes
* NQP51_02735: TolC family protein [K12340]
* NQP51_13015: TolC family protein [K12340]
* NQP51_01345: TolC family protein [K12340]
* secDF (NQP51_15975): protein translocase subunit SecDF [K12257]
* secG (NQP51_09130): preprotein translocase subunit SecG [K03075]
* secY (NQP51_16470): preprotein translocase subunit SecY [K03076]
* yajC (NQP51_00235): preprotein translocase subunit YajC [K03210]
* yidC (NQP51_04775): membrane protein insertase YidC [K03217]
* secA (NQP51_04545): preprotein translocase subunit SecA [K03070; EC 7.4.2.8]
* ftsY (NQP51_05765): signal recognition particle-docking protein FtsY [K03110]
* ffh (NQP51_04265): signal recognition particle protein [K03106; EC 3.6.5.4]
* tatA (NQP51_11610): twin-arginine translocase TatA/TatE family subunit [K03116]
* tatA (NQP51_11715): twin-arginine translocase TatA/TatE family subunit [K03116]
* tatC (NQP51_04820): twin-arginine translocase subunit TatC [K03118]

The pathway described above: Bacterial secretion system - Polaribacter sejongensis
KEGG pathway pun03070
Class: Environmental Information Processing > Membrane transport
